Protoporphyrin-IX biosynthesis in Photobacterium lipolyticum

Class: Porphyrin-containing compound metabolism. Proteins placed by automatic annotation (unreviewed entries).

Sub-pathway: 5-aminolevulinate from L-glutamyl-tRNA(Glu)
Step 1 of 2: glutamyl-tRNA reductase (EC 1.2.1.70). Genes: hemA (C9I89_15300, A0A2T3MW09)
  (S)-4-amino-5-oxopentanoate + tRNA(Glu) + NADP(+) = L-glutamyl-tRNA(Glu) + NADPH + H(+) [RHEA:12344]
Step 2 of 2: glutamate-1-semialdehyde 2,1-aminomutase (EC 5.4.3.8). Genes: hemL (C9I89_14850, A0A2T3MWA0)
  (S)-4-amino-5-oxopentanoate = 5-aminolevulinate [RHEA:14265]

Sub-pathway: coproporphyrinogen-III from 5-aminolevulinate
Step 1 of 4: porphobilinogen synthase (EC 4.2.1.24). Genes: C9I89_18205 (A0A2T3MU84)
  2 5-aminolevulinate = porphobilinogen + 2 H2O + H(+) [RHEA:24064]
Step 2 of 4: hydroxymethylbilane synthase (EC 2.5.1.61). Genes: hemC (C9I89_18165, A0A2T3MTY3)
  4 porphobilinogen + H2O = hydroxymethylbilane + 4 NH4(+) [RHEA:13185]
Step 3 of 4: uroporphyrinogen-III synthase (EC 4.2.1.75). Genes: C9I89_18170 (A0A2T3MU24)
  hydroxymethylbilane = uroporphyrinogen III + H2O [RHEA:18965]
Step 4 of 4: uroporphyrinogen decarboxylase (EC 4.1.1.37). Genes: hemE (C9I89_17425, A0A2T3MU52)
  uroporphyrinogen III + 4 H(+) = coproporphyrinogen III + 4 CO2 [RHEA:19865]

Sub-pathway: protoporphyrinogen-IX from coproporphyrinogen-III (AdoMet route)
Step 1 of 1: coproporphyrinogen dehydrogenase (EC 1.3.98.3). Genes: hemN (C9I89_18030, A0A2T3MTW2)
  coproporphyrinogen III + 2 S-adenosyl-L-methionine = protoporphyrinogen IX + 2 5'-deoxyadenosine + 2 L-methionine + 2 CO2 [RHEA:15425]

Sub-pathway: protoporphyrinogen-IX from coproporphyrinogen-III (O2 route)
Step 1 of 1: coproporphyrinogen oxidase (EC 1.3.3.3). Genes: hemF (C9I89_20120, A0A2T3MT56)
  coproporphyrinogen III + O2 + 2 H(+) = protoporphyrinogen IX + 2 CO2 + 2 H2O [RHEA:18257]

Sub-pathway: protoporphyrin-IX from protoporphyrinogen-IX
Step 1 of 1: protoporphyrinogen IX dehydrogenase (quinone) (EC 1.3.5.3). Genes: hemG (C9I89_19770, A0A2T3MSP5)
  protoporphyrinogen IX + 3 a quinone = protoporphyrin IX + 3 a quinol [RHEA:65032]
  protoporphyrinogen IX + 3 a ubiquinone = protoporphyrin IX + 3 a ubiquinol [RHEA:63936]
  protoporphyrinogen IX + 3 a menaquinone = protoporphyrin IX + 3 a menaquinol [RHEA:27409]
